Iron-sulfur cluster biosynthesis in Desulfuribacillus stibiiarsenatis

Class: Cofactor biosynthesis. Proteins placed by automatic annotation (unreviewed entries).

Member: cysteine desulfurase (EC 2.8.1.7). Genes: iscS (BHU72_01330, A0A1E5L9X5)
  (sulfur carrier)-H + L-cysteine = (sulfur carrier)-SH + L-alanine [RHEA:43892]
